L-proline degradation into L-glutamate in Allomeiothermus silvanus DSM 9946

Class: Amino-acid degradation. Proteins placed by automatic annotation (unreviewed entries).

Sub-pathway: L-glutamate from L-proline
Step 1 of 2: proline dehydrogenase (EC 1.5.5.2). Genes: Mesil_3124 (D7BE97)
  L-proline + a quinone = (S)-1-pyrroline-5-carboxylate + a quinol + H(+) [RHEA:23784]
